Organism: Salvia bowleyana
Source: MapMan bin assignment (PLAZA 5.0)

Transcription factor (2):
SalBow4G1291, SalBow7G1074

Transcription factor (7):
SalBow1G4734, SalBow1G5800, SalBow2G1047, SalBow2G1128, SalBow2G1409, SalBow2G3281, SalBow8G3799

MapMan bin: External stimuli response > temperature > cold response > ICE-CBF cold acclimation transcriptional cascade
Identifier: 26.4.3.4
Parent bin: External stimuli response > temperature > cold response
Child terms with annotated genes: External stimuli response > temperature > cold response > ICE-CBF cold acclimation transcriptional cascade > transcription factor (ICE1/2) (2); External stimuli response > temperature > cold response > ICE-CBF cold acclimation transcriptional cascade > transcription factor (CBF/DREB1) (7)
